One subsystem of AGORA2 Plesiomonas shigelloides GN7, a genome-scale metabolic model of Plesiomonas shigelloides GN7, version 2.01: 22 reactions and 19 genes.
Reactions are grouped by the subsystem they have in other AGORA2 strains.

reaction | equation | compartment | EC | gene rule | PMID
4-amino-4-deoxychorismate synthase | chorismate + L-glutamine => 4-amino-4-deoxychorismate + L-glutamate | cytoplasm | 2.6.1.85 | Plesiomonas_shigelloides_GN7__.RAST.CDS.1376 or Plesiomonas_shigelloides_GN7__.RAST.CDS.2382 or Plesiomonas_shigelloides_GN7__.RAST.CDS.2364 | -
4-aminobenzoate synthase | 4-amino-4-deoxychorismate => 4-Aminobenzoate + H+ + Pyruvate | cytoplasm | 4.1.3.38 | Plesiomonas_shigelloides_GN7__.RAST.CDS.2320 | -
dihydropteroate synthase | 2-Amino-4-hydroxy-6-hydroxymethyl-7,8-dihydropteridine + 4-Aminobenzoate => Dihydropteroate + H2O | cytoplasm | 2.5.1.15 | Plesiomonas_shigelloides_GN7__.RAST.CDS.1009 | -
dihydrofolate synthase | ATP + Dihydropteroate + L-glutamate => ADP + 7,8-Dihydrofolate + H+ + phosphate | cytoplasm | 6.3.2.12 | Plesiomonas_shigelloides_GN7__.RAST.CDS.1455 and Plesiomonas_shigelloides_GN7__.RAST.CDS.1455 | -
dihydrofolate reductase | 7,8-Dihydrofolate + NADP+ <=> Folate + NADPH | cytoplasm | 1.5.1.3 | Plesiomonas_shigelloides_GN7__.RAST.CDS.2036 or Plesiomonas_shigelloides_GN7__.RAST.CDS.856 | -
Dihydrofolate Reductase | 7,8-Dihydrofolate + H+ + NADPH <=> NADP+ + 5,6,7,8-Tetrahydrofolate | cytoplasm | 1.5.1.3 | Plesiomonas_shigelloides_GN7__.RAST.CDS.2036 or Plesiomonas_shigelloides_GN7__.RAST.CDS.856 | -
TetrahydrofolateL-glutamate gamma-ligase (ADP-forming) | ATP + L-glutamate + 5,6,7,8-Tetrahydrofolate => ADP + H+ + phosphate + Tetrahydrofolyl-[Glu](2) | cytoplasm | 6.3.2.17 | Plesiomonas_shigelloides_GN7__.RAST.CDS.1455 and Plesiomonas_shigelloides_GN7__.RAST.CDS.1455 | -
Formate-Tetrahydrofolate Ligase | ATP + Formate + 5,6,7,8-Tetrahydrofolate => 10-Formyltetrahydrofolate + ADP + phosphate | cytoplasm | 6.3.2.17 | Plesiomonas_shigelloides_GN7__.RAST.CDS.1776 | -
Folylpolyglutamate Synthetase (10Fthf) | 10-Formyltetrahydrofolate + ATP + 4 L-glutamate => 10-formyltetrahydrofolate-[Glu](5) + ADP + 3 H2O + H+ + phosphate | cytoplasm | 6.3.2.17 | Plesiomonas_shigelloides_GN7__.RAST.CDS.1455 and Plesiomonas_shigelloides_GN7__.RAST.CDS.1455 | -
formyltetrahydrofolate deformylase | 10-Formyltetrahydrofolate + H2O => Formate + H+ + 5,6,7,8-Tetrahydrofolate | cytoplasm | 3.5.1.10 | Plesiomonas_shigelloides_GN7__.RAST.CDS.620 | -
Methenyltetrahydrofolate Cyclohydrolase | H2O + 5,10-Methenyltetrahydrofolate <=> 10-Formyltetrahydrofolate + H+ | cytoplasm | 3.5.4.9 | Plesiomonas_shigelloides_GN7__.RAST.CDS.1776 or (Plesiomonas_shigelloides_GN7__.RAST.CDS.1473 and Plesiomonas_shigelloides_GN7__.RAST.CDS.1473) | -
dihydropteroate synthase | 2-Amino-4-hydroxy-6-hydroxymethyl-7,8-dihydropteridine diphosphate + 4-Aminobenzoate => Dihydropteroate + Diphosphate | cytoplasm | 2.5.1.15 | Plesiomonas_shigelloides_GN7__.RAST.CDS.1009 | -
alkaline phosphatase (Dihydroneopterin) | 7,8-dihydroneopterin 3-triphosphate(4-) + 3 H2O => Dihydroneopterin + 2 H+ + 3 phosphate | cytoplasm | 3.1.3.1 | Plesiomonas_shigelloides_GN7__.RAST.CDS.70 | -
dihydroneopterin aldolase | Dihydroneopterin => 2-Amino-4-hydroxy-6-hydroxymethyl-7,8-dihydropteridine + glycolaldehyde | cytoplasm | 4.1.2.25 | Plesiomonas_shigelloides_GN7__.RAST.CDS.1274 | -
2-amino-4-hydroxy-6-hydroxymethyldihydropteridine diphosphokinase | 2-Amino-4-hydroxy-6-hydroxymethyl-7,8-dihydropteridine + ATP => 2-Amino-4-hydroxy-6-hydroxymethyl-7,8-dihydropteridine diphosphate + AMP + H+ | cytoplasm | 2.7.6.3 | Plesiomonas_shigelloides_GN7__.RAST.CDS.1273 or Plesiomonas_shigelloides_GN7__.RAST.CDS.1291 | -
5-Formethyltetrahydrofolate Cyclo-Ligase | 5-formyltetrahydrofolate(2-) + ATP => ADP + 5,10-Methenyltetrahydrofolate + phosphate | cytoplasm | 6.3.3.2 | Plesiomonas_shigelloides_GN7__.RAST.CDS.3467 | -
Methylenetetrahydrofolate Dehydrogenase (NADP) | 5,10-Methylenetetrahydrofolate + NADP+ <=> 5,10-Methenyltetrahydrofolate + NADPH | cytoplasm | 1.5.1.5 | Plesiomonas_shigelloides_GN7__.RAST.CDS.1473 and Plesiomonas_shigelloides_GN7__.RAST.CDS.1473 | -
methylenetetrahydrofolate reductase NADPH2 | 5-Methyltetrahydrofolate + NADP+ <=> 2 H+ + 5,10-Methylenetetrahydrofolate + NADPH | cytoplasm | 1.5.1.20 | Plesiomonas_shigelloides_GN7__.RAST.CDS.3365 or Plesiomonas_shigelloides_GN7__.RAST.CDS.2747 | -
GTP 7, 8-8, 9-Dihydrolase | GTP + H2O => Formamidopyrimidine nucleoside triphosphate | cytoplasm | 3.5.4.16 | Plesiomonas_shigelloides_GN7__.RAST.CDS.88 | -
Formamidopyrimidine Nucleoside Triphosphate 7, 8-8, 9-Dihydrolase | Formamidopyrimidine nucleoside triphosphate + H2O => 2,5-Diaminopyrimidine nucleoside triphosphate + Formate + H+ | cytoplasm | 3.5.4.16 | Plesiomonas_shigelloides_GN7__.RAST.CDS.88 | -
GTP 7, 8-8, 9-Dihydrolase | 2,5-Diaminopyrimidine nucleoside triphosphate => 2,5-Diamino-6-(5-triphosphoryl-3,4-trihydroxy-2-oxopentyl)- amino-4-oxopyrimidine | cytoplasm | 3.5.4.16 | Plesiomonas_shigelloides_GN7__.RAST.CDS.88 | -
2-Amino-4-Hydroxy-6- (Erythro-1, 2, 3-Trihydroxypropyl) Dihydropteridine Triphosphate 7, 8-8, 9-Dihydrolase | 7,8-dihydroneopterin 3-triphosphate(4-) + H2O => 2,5-Diamino-6-(5-triphosphoryl-3,4-trihydroxy-2-oxopentyl)- amino-4-oxopyrimidine | cytoplasm | 3.5.4.16 | Plesiomonas_shigelloides_GN7__.RAST.CDS.88 | -

Genes: Plesiomonas_shigelloides_GN7__.RAST.CDS.2320, Plesiomonas_shigelloides_GN7__.RAST.CDS.1376, Plesiomonas_shigelloides_GN7__.RAST.CDS.2382, Plesiomonas_shigelloides_GN7__.RAST.CDS.2364, Plesiomonas_shigelloides_GN7__.RAST.CDS.70, Plesiomonas_shigelloides_GN7__.RAST.CDS.2036, Plesiomonas_shigelloides_GN7__.RAST.CDS.856, Plesiomonas_shigelloides_GN7__.RAST.CDS.1455, Plesiomonas_shigelloides_GN7__.RAST.CDS.1274, Plesiomonas_shigelloides_GN7__.RAST.CDS.1009, Plesiomonas_shigelloides_GN7__.RAST.CDS.3467, Plesiomonas_shigelloides_GN7__.RAST.CDS.620, Plesiomonas_shigelloides_GN7__.RAST.CDS.1776, Plesiomonas_shigelloides_GN7__.RAST.CDS.1273, Plesiomonas_shigelloides_GN7__.RAST.CDS.1291, Plesiomonas_shigelloides_GN7__.RAST.CDS.3365, Plesiomonas_shigelloides_GN7__.RAST.CDS.2747, Plesiomonas_shigelloides_GN7__.RAST.CDS.1473, Plesiomonas_shigelloides_GN7__.RAST.CDS.88

Subsystem: Folate metabolism